IMP biosynthesis via salvage pathway in Mesorhizobium kowhaii

Class: Purine metabolism. Proteins placed by automatic annotation (unreviewed entries).

Sub-pathway: IMP from hypoxanthine
Step 1 of 1: hypoxanthine phosphoribosyltransferase (EC 2.4.2.8). Genes: B5V02_11090 (A0A2W7C5P8)
  GMP + diphosphate = guanine + 5-phospho-alpha-D-ribose 1-diphosphate [RHEA:25424]
  IMP + diphosphate = hypoxanthine + 5-phospho-alpha-D-ribose 1-diphosphate [RHEA:17973]
